Organism: Rahnella aceris Y9602, genome GCF_000187705.1 (Gammaproteobacteria); 7 of 37 orthologous groups of one pathway present.

- FlgN, Flagellar biosynthesis/type III secretory pathway chaperone FlgN (COG3418): RAHAQ_RS09210 (WP_013575160.1, 150 aa)
- MltE, Lytic murein transglycosylase or regulatory protein (may contain LysM/invasin domain), includes type III secretion system proteins IagB/IpgF/YsaH (COG0741): RAHAQ_RS04625 (WP_013574247.1, 462 aa), RAHAQ_RS10930 (WP_013575507.1, 201 aa), RAHAQ_RS14070 (WP_153376299.1, 203 aa), RAHAQ_RS17665 (WP_013576842.1, 359 aa), RAHAQ_RS18905 (WP_173362118.1, 639 aa), RAHAQ_RS24920 (WP_013578261.1, 644 aa)
- SctG, Type III secretion system pilotin YscW/InvH/MxiM, SctG/YbaY family (COG3126): RAHAQ_RS16560 (WP_013576622.1, 193 aa)
- SctL, Flagellar biosynthesis/Type III secretion system stator protein FliH/YscL/OrgB/HrpE, SctL family (COG1317): RAHAQ_RS12355 (WP_013575798.1, 261 aa)
- SctN, Flagellar biosynthesis/Type III secretion system ATPase FliI/YscN/InvC/EscN, SctN family (COG1157): RAHAQ_RS12360 (WP_013575799.1, 454 aa)
- SctQ, Flagellar biosynthesis/Type III secretion system protein FliN/YscQ/SpaO/HrcQ, SctQ family (COG1886): RAHAQ_RS12385 (WP_013575804.1, 138 aa)
- YopT, Type III secretion system effector YopT, cysteine protease C58 family (COG6029): RAHAQ_RS20155 (WP_013577337.1, 229 aa)
Not found in this genome: LcrH (COG6021), LcrQ (COG6030), SctA (COG6009), SctB (COG6010), SctD (COG6011), SctE (COG5613), SctF (COG6012), SctI (COG6013), SctJ (COG4669), SctK (COG6014), SctO (COG6015), SctP (COG6016), SctR (COG4790), SctS (COG4794), SctT (COG4791), SctU (COG4792), SctV (COG4789), SctW (COG6017), SycN (COG6023), TyeA (COG6024), YlqH (COG2257), YopE (COG6025), YopH (COG5599), YopM (COG4886), YopP (COG6026), YopR (COG6028), YscB (COG6020), YscE (COG6019), YscG (COG6018), YscX (COG6022)

Pathway or system: Type III secretion system.
